A KEGG organism pathway
Organism: Egibacter rhizosphaerae (Prokaryotes > Bacteria > Actinomycetota > Egibacter)
Genes are placed on KEGG's reference pathway by orthology. The organism may not use every step.

[Reactions]
Sulfate <=> Adenylyl sulfate. ATP + Sulfate <=> Diphosphate + Adenylyl sulfate (R00529, EC 2.7.7.4). Catalysed by sulfate adenylyltransferase subunit 1: ER308_15935; sulfate adenylyltransferase subunit 2: cysD (ER308_15930).
Adenylyl sulfate => 3'-Phosphoadenylyl sulfate. ATP + Adenylyl sulfate <=> ADP + 3'-Phosphoadenylyl sulfate (R00509, EC 2.7.1.25). Catalysed by adenylylsulfate kinase: cysC (ER308_14445).
O-Acetyl-L-serine + Hydrogen sulfide => L-Cysteine. O-Acetyl-L-serine + Hydrogen sulfide <=> L-Cysteine + Acetate (R00897, EC 2.5.1.47). Catalysed by cysteine synthase: ER308_06600.
Thiosulfate => Tetrathionate. 2 Thiosulfate + Decylubiquinone <=> Tetrathionate + Decylubiquinol (R07177, EC 1.8.5.2). Catalysed by thiosulfate dehydrogenase (quinone) large subunit: ER308_09075, ER308_14765.
O-Succinyl-L-homoserine + Hydrogen sulfide => Succinate + L-Homocysteine. O-Succinyl-L-homoserine + Hydrogen sulfide <=> L-Homocysteine + Succinate (R01288, EC 2.5.1.48). Catalysed by cystathionine gamma-synthase: ER308_11695, ER308_05580.
Thiosulfate => Sulfite. Thiosulfate + Cyanide ion <=> Sulfite + Thiocyanate (R01931, EC 2.8.1.1). Catalysed by thiosulfate/3-mercaptopyruvate sulfurtransferase: ER308_01885, ER308_19225, ER308_18605, ER308_03970.
L-Homoserine => O-Succinyl-L-homoserine. Succinyl-CoA + L-Homoserine <=> CoA + O-Succinyl-L-homoserine (R01777, EC 2.3.1.46). Catalysed by homoserine O-acetyltransferase/O-succinyltransferase: ER308_00035, ER308_08690.
Alkanesulfonate => Sulfite. Alkanesulfonate + Reduced FMN + Oxygen <=> Aldehyde + FMN + Sulfite + H2O (R07210, EC 1.14.14.5). Catalysed by FMN reductase: ER308_12930.
Methanesulfonic acid => Sulfite. Methanesulfonic acid + Reduced FMN + Oxygen <=> FMN + Sulfite + H2O + Formaldehyde (R10206, EC 1.14.14.34, 1.14.14.5). Catalysed by FMN reductase: ER308_12930.

[Other genes on the map]
ER308_03285: ABC transporter substrate-binding protein [K15553]
ER308_03275: ABC transporter permease [K15554]
ER308_03280: ABC transporter ATP-binding protein [K15555; EC 7.6.2.14]

Name of this pathway: Sulfur metabolism - Egibacter rhizosphaerae
KEGG pathway erz00920
Class: Metabolism > Energy metabolism
